(R)-pantothenate biosynthesis in Legionella steelei

Class: Cofactor biosynthesis. Proteins placed by automatic annotation (unreviewed entries).

Sub-pathway: (R)-pantoate from 3-methyl-2-oxobutanoate
Step 1 of 2: 3-methyl-2-oxobutanoate hydroxymethyltransferase (EC 2.1.2.11). Genes: panB (Lste_1652, A0A0W0ZI53)
  (6R)-5,10-methylene-5,6,7,8-tetrahydrofolate + 3-methyl-2-oxobutanoate + H2O = 2-dehydropantoate + (6S)-5,6,7,8-tetrahydrofolate [RHEA:11824]

Sub-pathway: beta-alanine from L-aspartate
Step 1 of 1: aspartate 1-decarboxylase (EC 4.1.1.11). Genes: panD_2 (Lste_2707, A0A0W0ZK64), panD_1 (Lste_0741, A0A0W0ZMK7)
  L-aspartate + H(+) = beta-alanine + CO2 [RHEA:19497]

Sub-pathway: (R)-pantothenate from (R)-pantoate and beta-alanine
Step 1 of 1: pantoate--beta-alanine ligase (AMP-forming) (EC 6.3.2.1). Genes: panC (Lste_1653, A0A0W0ZH43)
  (R)-pantoate + beta-alanine + ATP = (R)-pantothenate + AMP + diphosphate + H(+) [RHEA:10912]
